Path2Models BMID000000141455: Arginine and proline metabolism
Organism: Apis mellifera
44 reactions and 30 genes.
The model assigns no subsystems; reactions are grouped by the KEGG pathway of their KEGG reaction, so a group may be only a fragment of its pathway. Arrows are two-way because the pipeline did not curate directions.

reaction | equation | compartment | EC | gene rule | PMID
L-Glutamate:ammonia ligase (ADP-forming) | H(+) + L-glutamine zwitterion + ADP + phosphate ⇌ NH4(+) + ATP + L-glutamate | intracellular | 6.3.1.2 | Gs2 or GLS | -
L-glutamate:NAD+ oxidoreductase (deaminating) | H2O + NAD(+) + L-glutamate ⇌ H(+) + NADH(2-) + NH4(+) + 2-oxoglutarate | intracellular | 1.4.1.2, 1.4.1.3, 1.4.1.4 | Gdh or LOC413372 | -
L-Glutamate:NADP+ oxidoreductase (deaminating) | H2O + NADP(+) + L-glutamate ⇌ H(+) + NH4(+) + 2-oxoglutarate + NADPH | intracellular | 1.4.1.13, 1.4.1.2, 1.4.1.3, 1.4.1.4 | Gdh or LOC413372 | -
L-Ornithine:2-oxo-acid aminotransferase | L-ornithinium(1+) + 2-oxoglutarate ⇌ L-glutamic 5-semialdehyde zwitterion + L-glutamate | intracellular | 2.6.1.13 | LOC410582 or LOC410583 | -
L-Glutamate 5-semialdehyde:NAD+ oxidoreductase | H2O + L-glutamic 5-semialdehyde zwitterion + NAD(+) ⇌ 2 H(+) + NADH(2-) + L-glutamate | intracellular | 1.5.1.12 | P5CDh1 | -
L-Glutamine amidohydrolase | H2O + L-glutamine zwitterion ⇌ NH4(+) + L-glutamate | intracellular | 1.4.1.13, 1.4.7.1, 3.5.1.2, 3.5.1.38, 4.3.3.6, 6.3.5.4, 6.3.5.5 | GLS or Gs2 | -
(S)-1-pyrroline-5-carboxylate:NAD+ oxidoreductase | 2 H2O + (S)-1-pyrroline-5-carboxylate + NAD(+) ⇌ H(+) + NADH(2-) + L-glutamate | intracellular | 1.5.1.-, 1.5.1.12 | P5CDh1 | -
(S)-1-pyrroline-5-carboxylate:NADP+ oxidoreductase | 2 H2O + (S)-1-pyrroline-5-carboxylate + NADP(+) ⇌ H(+) + NADPH + L-glutamate | intracellular | 1.5.1.12 | P5CDh1 | -
L-erythro-4-hydroxyglutamate:2-oxoglutarate aminotransferase | 2-oxoglutarate + 4-hydroxy-L-glutamate(1-) ⇌ L-glutamate + D-4-hydroxy-2-oxoglutarate | intracellular | 2.6.1.1, 2.6.1.23 | Got2 | -
D-Aspartate:2-oxoglutarate aminotransferase | 4-hydroxy-L-glutamate(1-) + oxaloacetate ⇌ D-4-hydroxy-2-oxoglutarate + D-aspartate(1-) | intracellular | 2.6.1.21 | Got2 | -
ATP:L-glutamate 5-phosphotransferase | ATP + L-glutamate ⇌ L-gamma-glutamyl phosphate(2-) + ADP | intracellular | 2.7.2.11 | P5CS | -
L-glutamate-5-semialdehyde:NADP+ 5-oxidoreductase (phosphorylating) | H(+) + L-gamma-glutamyl phosphate(2-) + NADPH ⇌ L-glutamic 5-semialdehyde zwitterion + NADP(+) + phosphate | intracellular | 1.2.1.41 | P5CS | -
L-Proline:NADP+ 5-oxidoreductase | 2 H(+) + (S)-1-pyrroline-5-carboxylate + NADPH ⇌ L-proline + NADP(+) | intracellular | 1.5.1.2 | LOC408859 or P5cr or slgA | -
trans-4-Hydroxy-L-proline:NADP+ 5-oxidoreductase | H(+) + H(+) + NADPH + 1-pyrroline-3-hydroxy-5-carboxylate ⇌ NADP(+) + trans-4-hydroxy-L-proline zwitterion | intracellular | 1.5.1.12, 1.5.1.2 | LOC408859 or P5cr | -
L-Proline,2-oxoglutarate:oxygen oxidoreductase (4-hydroxylating) | CO(2) + succinate(2-) + trans-4-hydroxy-L-proline zwitterion ⇌ L-proline + 2-oxoglutarate + dioxygen | intracellular | 1.14.11.-, 1.14.11.2, 1.14.11.29 | PH4alphaEFB | -
L-Arginine,NADPH:oxygen oxidoreductase (N-(omega)-hydroxyarginine-forming) | H(+) + dioxygen + NADPH + L-argininium(1+) ⇌ H(+) + N(omega)-hydroxyarginine + H2O + NADP(+) | intracellular | 1.14.13.165, 1.14.13.39 | Nos | -
L-1-Pyrroline-3-hydroxy-5-carboxylate:NADP+ oxidoreductase | 2 H2O + NADP(+) + 1-pyrroline-3-hydroxy-5-carboxylate ⇌ H(+) + 4-hydroxy-L-glutamate(1-) + NADPH | intracellular | 1.5.1.12 | P5CDh1 | -
L-1-Pyrroline-3-hydroxy-5-carboxylate:NAD+ oxidoreductase | 2 H2O + NAD(+) + 1-pyrroline-3-hydroxy-5-carboxylate ⇌ H(+) + NADH(2-) + 4-hydroxy-L-glutamate(1-) | intracellular | 1.5.1.-, 1.5.1.12 | P5CDh1 | -
L-erythro-4-Hydroxyglutamate:NAD+ oxidoreductase | H2O + L-4-hydroxyglutamate semialdehyde + NAD(+) ⇌ 2 H(+) + NADH(2-) + 4-hydroxy-L-glutamate(1-) | intracellular | 1.5.1.12, 1.5.99.8 | P5CDh1 or slgA | -
L-Proline:NAD+ 5-oxidoreductase | H(+) + H(+) + NADH(2-) + (S)-1-pyrroline-5-carboxylate ⇌ L-proline + NAD(+) | intracellular | 1.5.1.2, 1.5.99.8 | LOC408859 or P5cr or slgA | -
trans-4-Hydroxy-L-proline:NAD+ 5-oxidoreductase | H(+) + H(+) + NADH(2-) + 1-pyrroline-3-hydroxy-5-carboxylate ⇌ NAD(+) + trans-4-hydroxy-L-proline zwitterion | intracellular | 1.5.1.12, 1.5.1.2 | LOC408859 or P5cr | -
trans-4-Hydroxy-L-proline:(acceptor) oxidoreductase | H(+) + FADH2 + 1-pyrroline-3-hydroxy-5-carboxylate ⇌ trans-4-hydroxy-L-proline zwitterion + FAD | intracellular | 1.5.-.-, 1.5.1.12, 1.5.99.8 | LOC408859 or P5cr | -
4-aminobutanal:NAD+ 1-oxidoreductase | H2O + 4-ammoniobutanal + NAD(+) ⇌ 2 H(+) + NADH(2-) + 4-aminobutanoate | intracellular | 1.2.1.-, 1.2.1.19, 1.2.1.3 | LOC408559 or Aldh7A1 or Aldh | -
4-Aminobutyraldehyde:NAD+ oxidoreductase | H2O + 4-ammoniobutanal + NADP(+) ⇌ 2 H(+) + 4-aminobutanoate + NADPH | intracellular | 1.2.1.3 | LOC408559 or Aldh7A1 or Aldh | -
alpha-Aminobutyryl histidine hydrolase | H2O + homocarnosine ⇌ L-histidine zwitterion + 4-aminobutanoate | intracellular | 3.4.13.18, 3.4.13.20, 3.4.13.3 | Cndp2 | -
N4-Acetylaminobutanal:NAD+ oxidoreductase | 2 H(+) + NADH(2-) + 4-acetamidobutanoate ⇌ 4-acetamidobutanal + H2O + NAD(+) | intracellular | 1.2.1.3 | LOC408559 or Aldh7A1 or Aldh | -
N-Acetylputrescine:oxygen oxidoreductase(deaminating)(flavin-containing) | H(+) + NH4(+) + 4-acetamidobutanal + hydrogen peroxide ⇌ H(+) + N-acetylputrescinium + H2O + dioxygen | intracellular | 1.4.3.4 | LOC551871 | -
acetyl-CoA:putrescine N-acetyltransferase | H(+) + N-acetylputrescinium + CoA ⇌ putrescine + acetyl-CoA(4-) | intracellular | 2.3.1.57 | 100578784 | -
S-adenosylmethioninamine:putrescine 3-aminopropyltransferase | H(+) + spermidine(3+) + 5'-S-methyl-5'-thioadenosine ⇌ putrescine + S-adenosylmethioninaminium | intracellular | 2.5.1.16 | SpdS | -
S-adenosyl-L-methionine carboxy-lyase [(5-deoxy-5-adenosyl)(3-aminopropyl)methylsulfonium-forming] | H(+) + S-adenosyl-L-methionine ⇌ CO(2) + S-adenosylmethioninaminium | intracellular | 4.1.1.50 | SamDC | -
S-adenosylmethioninamine:spermidine 3-aminopropyltransferase | H(+) + 5'-S-methyl-5'-thioadenosine + spermine(4+) ⇌ spermidine(3+) + S-adenosylmethioninaminium | intracellular | 2.5.1.16, 2.5.1.22 | Sms or SpdS | -
L-ornithine carboxy-lyase (putrescine-forming) | H(+) + L-ornithinium(1+) ⇌ putrescine + CO(2) | intracellular | 4.1.1.17 | LOC410043 | -
N-Acetylputrescine acetylhydrolase | putrescine + acetate ⇌ N-acetylputrescinium + H2O | intracellular | 3.5.1.62 | 100578784 | -
N-(omega)-Hydroxyarginine,NADPH:oxygen oxidoreductase (nitric-oxide-forming) | H(+) + 2 H2O + 2 L-citrulline zwitterion + 2 nitric oxide + NADP(+) ⇌ 2 H(+) + 2 N(omega)-hydroxyarginine + 2 dioxygen + NADPH | intracellular | 1.14.13.165, 1.14.13.39 | Nos | -
L-Arginine,NADPH:oxygen oxidoreductase (nitric-oxide-forming) | 4 H2O + 2 L-citrulline zwitterion + 2 nitric oxide + 3 NADP(+) ⇌ H(+) + 4 dioxygen + 3 NADPH + 2 L-argininium(1+) | intracellular | 1.14.13.165, 1.14.13.39 | Nos | -
2-(Nomega-L-arginino)succinate arginine-lyase (fumarate-forming) | L-argininium(1+) + fumarate(2-) ⇌ (N(omega)-L-arginino)succinate(1-) | intracellular | 4.3.2.1 | Argl | -
L-Citrulline:L-aspartate ligase (AMP-forming) | H(+) + diphosphate(3-) + AMP + (N(omega)-L-arginino)succinate(1-) ⇌ L-citrulline zwitterion + ATP + L-aspartate(1-) | intracellular | 6.3.4.5 | Ass | -
L-Arginine iminohydrolase | H2O + L-argininium(1+) ⇌ NH4(+) + L-citrulline zwitterion | intracellular | 3.5.3.15, 3.5.3.6 | Nos | -
L-Arginine amidinohydrolase | H2O + L-argininium(1+) ⇌ L-ornithinium(1+) + urea | intracellular | 3.5.3.1 | arg | -
N2-Acetyl-L-ornithine amidohydrolase | H2O + N(2)-acetyl-L-ornithine zwitterion ⇌ L-ornithinium(1+) + acetate | intracellular | 3.5.1.14, 3.5.1.16 | LOC408969 | -
N2-Acetyl-L-ornithine:L-glutamate N-acetyltransferase | L-ornithinium(1+) + N-acetyl-L-glutamate(2-) ⇌ N(2)-acetyl-L-ornithine zwitterion + L-glutamate | intracellular | 2.3.1.35 | LOC408969 | -
L-proline:(acceptor) oxidoreductase | H(+) + AH2 + (S)-1-pyrroline-5-carboxylate ⇌ L-proline + an oxidized electron acceptor | intracellular | 1.5.99.8 | slgA or LOC408859 or P5cr | -
R00135 | H2O + a peptide ⇌ L-proline + a peptide | intracellular | 3.4.11.5 | LOC552109 | -
ATP:creatine N-phosphotransferase | H(+) + ADP + N-phosphocreatinate(2-) ⇌ ATP + creatine zwitterion | intracellular | 2.7.3.2 | Argk1 | -

Genes: Ass, Argl, Gdh, LOC413372, Gs2, GLS, P5CDh1, SpdS, SamDC, Sms, arg, LOC408969, LOC410582, LOC410583, LOC408859, P5cr, slgA, LOC552109, PH4alphaEFB, Got2, Nos, Argk1, LOC410043, P5CS, LOC408559, Aldh7A1, Aldh, 100578784, LOC551871, Cndp2